A KEGG organism pathway
Organism: Capnocytophaga sp. H4358 (Prokaryotes > Bacteria > Bacteroidota > Capnocytophaga)
Derived from the reference map by orthology, which does not show that the pathway is active here.

Reactions:
* 2-Oxo-3-hydroxy-4-phosphobutanoate <=> O-Phospho-4-hydroxy-L-threonine. O-Phospho-4-hydroxy-L-threonine + 2-Oxoglutarate <=> 2-Oxo-3-hydroxy-4-phosphobutanoate + L-Glutamate (R05085, EC 2.6.1.52). Catalysed by phosphoserine aminotransferase: CGC49_02185.
* 3-Amino-2-oxopropyl phosphate => Pyridoxine phosphate. 3-Amino-2-oxopropyl phosphate + 1-Deoxy-D-xylulose 5-phosphate <=> Pyridoxine phosphate + Orthophosphate + 2 H2O (R05838, EC 2.6.99.2). Catalysed by pyridoxine 5-phosphate synthase: CGC49_07550.
* Pyridoxine phosphate => Pyridoxal phosphate. Pyridoxine phosphate + Oxygen <=> Hydrogen peroxide + Pyridoxal phosphate (R00278, EC 1.4.3.5). Catalysed by pyridoxamine 5'-phosphate oxidase: pdxH (CGC49_02405).
* Pyridoxine <=> Pyridoxal. Pyridoxine + Oxygen <=> Pyridoxal + Hydrogen peroxide (R01711, EC 1.4.3.5). Catalysed by pyridoxamine 5'-phosphate oxidase: pdxH.
* Pyridoxamine phosphate => Pyridoxal phosphate. Pyridoxamine phosphate + H2O + Oxygen <=> Pyridoxal phosphate + Ammonia + Hydrogen peroxide (R00277, EC 1.4.3.5). Catalysed by pyridoxamine 5'-phosphate oxidase: pdxH.
* Pyridoxamine <=> Pyridoxal. Pyridoxamine + H2O + Oxygen <=> Pyridoxal + Ammonia + Hydrogen peroxide (R01710, EC 1.4.3.5). Catalysed by pyridoxamine 5'-phosphate oxidase: pdxH.

This pathway is Vitamin B6 metabolism - Capnocytophaga sp. H4358.
KEGG pathway caph00750
Class: Metabolism > Metabolism of cofactors and vitamins
